One subsystem of AGORA2 Helicobacter bilis WiWa, a genome-scale metabolic model of Helicobacter bilis WiWa, version 2.01: 3 reactions and 2 genes.
Reactions are grouped by the subsystem they have in other AGORA2 strains.

1. alpha,beta-Dihydroxyethyl-TPP:formaldehyde glycolaldehydetransferase
   alpha,beta-Dihydroxyethyl-ThDP + formaldehyde <-> glycerone + H+ + Thiamine diphosphate  (cytoplasm)
   Genes: WP_004083944.1

2. D-Xylulose-5-phosphate:formaldehyde glycolaldehydetransferase
   formaldehyde + D-xylulose 5-phosphate(2-) <-> glycerone + Glyceraldehyde 3-phosphate  (cytoplasm)
   Genes: WP_004083944.1

3. Sulfopyruvate decarboxylase
   3-Sulfopyruvate -> CO2 + Sulfoacetaldehyde  (cytoplasm)
   Genes: C826_RS07605

Subsystem: Methane metabolism